Organism: Flavobacterium limicola. Proteins placed by automatic annotation (unreviewed entries).

Sub-pathway: AMP from ADP
Step 1 of 1: adenylate kinase (EC 2.7.4.3). Genes: adk (BC952_3004, A0A495RQH5)
  AMP + ATP = 2 ADP [RHEA:12973]

Sub-pathway: AMP from adenine
Step 1 of 1: adenine phosphoribosyltransferase (EC 2.4.2.7). Genes: apt (BC952_1741, A0A495S3W8)
  AMP + diphosphate = 5-phospho-alpha-D-ribose 1-diphosphate + adenine [RHEA:16609]

Pathway: AMP biosynthesis via salvage pathway (purine metabolism) in Flavobacterium limicola.
